Protein homeostasis > proteolysis > metallopeptidase activities > FtsH endopeptidase activities > FtsH mitochondrial protease complexes > FtsH3/10 matrix-AAA protease heterodimers > component prohibitin
Zea mays, MapMan bin assignment (PLAZA 5.0)

Identifier: 19.4.5.8.1.2.2
Parent bin: Protein homeostasis > proteolysis > metallopeptidase activities > FtsH endopeptidase activities > FtsH mitochondrial protease complexes > FtsH3/10 matrix-AAA protease heterodimers

Genes assigned to this bin (2):
- LOC541816 (prohibitin 2)
- LOC541817 (prohibitin 3)
